L-serine biosynthesis in Chryseobacterium soldanellicola

Class: Amino-acid biosynthesis. Proteins placed by automatic annotation (unreviewed entries).

Sub-pathway: L-serine from 3-phospho-D-glycerate
Step 2 of 3: phosphoserine transaminase (EC 2.6.1.52). Genes: serC (SAMN05421664_3782, A0A1H1GNY8)
  O-phospho-L-serine + 2-oxoglutarate = 3-phosphooxypyruvate + L-glutamate [RHEA:14329]
  4-(phosphooxy)-L-threonine + 2-oxoglutarate = (R)-3-hydroxy-2-oxo-4-phosphooxybutanoate + L-glutamate [RHEA:16573]
